A KEGG organism pathway
Organism: Macaca thibetana thibetana (Pere David's macaque) (Eukaryotes > Animals > Mammals > Primates)
Genes are placed on KEGG's reference pathway by orthology. The organism may not use every step.

Genes
* CD46 (126949132): membrane cofactor protein isoform X1 [K04007]
* CD80 (126947748): T-lymphocyte activation antigen CD80 [K05412]
* CD86 (126949219): T-lymphocyte activation antigen CD86 isoform X1 [K05413]
* CXADR (126949619): coxsackievirus and adenovirus receptor [K06788]

The pathway described above: Virion - Adenovirus - Macaca thibetana thibetana (Pere David's macaque)
KEGG pathway mthb03267
Class: Genetic Information Processing > Information processing in viruses
